# Chromatin organisation > post-translational histone modification > histone arginine methylation > TDRD3-TOP3B methyl-arginine reader complex > reader component TDRD3

Organism: Triticum turgidum
Source: MapMan bin assignment (PLAZA 5.0)

Genes assigned to this bin (2):
- TRITD3Av1G041160
- TRITD3Bv1G049490

Identifier: 12.3.4.3.1
Parent bin: Chromatin organisation > post-translational histone modification > histone arginine methylation > TDRD3-TOP3B methyl-arginine reader complex
